EMBL GEMs Gordonia desulfuricans NBRC 100010: Nucleotide Metabolism
Organism: Gordonia desulfuricans NBRC 100010
3 reactions and 3 genes.
The model file names no subsystems; reactions are grouped by the subsystem or pathway that their identifiers have in BiGG, VMH, KEGG or MetaCyc, so a group may be only a fragment of its pathway.

reaction | equation | compartment | EC | gene rule | PMID
Adenylate kinase (Inorganic triphosphate) | AMP + Inorganic triphosphate ⇌ ADP + Diphosphate | cytosol | 2.7.4.3 | WP_020789577.1 | -
CTP synthase  NH3 | ATP + Ammonium + UTP → ADP + CTP + 2 H+ + Phosphate | cytosol | 6.3.4.2 | WP_082365999.1 | -
5-Methylcytosine aminohydrolase | H+ + H2O + 5-Methylcytosine ⇌ Ammonium + Thymine | cytosol | 3.5.4.1 | WP_053777055.1 | -

Genes: WP_020789577.1, WP_082365999.1, WP_053777055.1